One subsystem of AGORA2 Enterococcus gallinarum ERR2221347, a genome-scale metabolic model of Enterococcus gallinarum ERR2221347, version 2.01: 23 reactions and 18 genes.

1. Carbamoyl-Phosphate Synthase (Glutamine-Hydrolysing), EC 6.3.5.5
   2 ATP + L-glutamine + Water + Bicarbonate => 2 ADP + Carbamoyl phosphate + L-glutamate + 2 proton + hydrogenphosphate  (cytosol)
   Genes: ERR2221347.contigs.RAST.CDS.1689 and ERR2221347.contigs.RAST.CDS.1690

2. aspartate carbamoyltransferase, EC 2.1.3.2
   L-aspartate + Carbamoyl phosphate => N-Carbamoyl-L-aspartate + proton + hydrogenphosphate  (cytosol)
   Genes: ERR2221347.contigs.RAST.CDS.1687

3. Dihydroorotase, EC 3.5.2.3
   (S)-dihydroorotate + Water <=> N-Carbamoyl-L-aspartate + proton  (cytosol)
   Genes: ERR2221347.contigs.RAST.CDS.1688

4. CTP Synthase (Glutamine), EC 6.3.4.2
   ATP + L-glutamine + Water + UTP => ADP + CTP + L-glutamate + 2 proton + hydrogenphosphate  (cytosol)
   Genes: ERR2221347.contigs.RAST.CDS.480

5. dihydoorotic acid dehydrogenase (quinone8), EC 1.3.5.2
   (S)-dihydroorotate + Ubiquinone-8 => Orotate + Ubiquinol-8  (cytosol)
   Genes: ERR2221347.contigs.RAST.CDS.1691 and (ERR2221347.contigs.RAST.CDS.1692 or ERR2221347.contigs.RAST.CDS.1102)

6. Orotidine-5-phosphate pyrophosphate phosphoribosyltransferase, EC 2.4.2.10
   Orotate + 5-Phospho-alpha-D-ribose 1-diphosphate => Orotidine 5-phosphate + Diphosphate  (cytosol)
   Genes: ERR2221347.contigs.RAST.CDS.1694

7. Orotidine-5-Phosphate Decarboxylase, EC 4.1.1.23
   proton + Orotidine 5-phosphate => Carbon dioxide + UMP  (cytosol)
   Genes: ERR2221347.contigs.RAST.CDS.1693

8. dihydroorotic acid (menaquinone-8), EC 1.3.5.2
   (S)-dihydroorotate + Menaquinone 8 => Menaquinol 8 + Orotate  (cytosol)
   Genes: ERR2221347.contigs.RAST.CDS.1691 and (ERR2221347.contigs.RAST.CDS.1692 or ERR2221347.contigs.RAST.CDS.1102)

9. Uridine Kinase (ATP:Uridine), EC 2.7.1.213, 2.7.1.48
   ATP + Uridine => ADP + proton + UMP  (cytosol)
   Genes: ERR2221347.contigs.RAST.CDS.767

10. cytidine kinase (dCTP:Cytidine), EC 2.7.1.48
   Cytidine + dCTP => CMP + dCDP + proton  (cytosol)
   Genes: ERR2221347.contigs.RAST.CDS.767

11. cytidine kinase (dUTP:Cytidine), EC 2.7.1.48
   Cytidine + dUTP => CMP + dUDP + proton  (cytosol)
   Genes: ERR2221347.contigs.RAST.CDS.767

12. cytidine kinase (dATP:Cytidine), EC 2.7.1.48
   Cytidine + dATP => CMP + dADP + proton  (cytosol)
   Genes: ERR2221347.contigs.RAST.CDS.767

13. cytidine kinase (dGTP:Cytidine), EC 2.7.1.48
   Cytidine + dGTP => CMP + dGDP + proton  (cytosol)
   Genes: ERR2221347.contigs.RAST.CDS.767

14. cytidine kinase (dTTP:Cytidine), EC 2.7.1.48
   Cytidine + dTTP => CMP + dTDP + proton  (cytosol)
   Genes: ERR2221347.contigs.RAST.CDS.767

15. uridine kinase (GTP:Uridine), EC 2.7.1.48
   GTP + Uridine => GDP + proton + UMP  (cytosol)
   Genes: ERR2221347.contigs.RAST.CDS.767

16. uridine kinase (ITP:Uridine), EC 2.7.1.48
   ITP(3-) + Uridine => proton + IDP(3-) + UMP  (cytosol)
   Genes: ERR2221347.contigs.RAST.CDS.767

17. uridine kinase (UTP:Uridine), EC 2.7.1.48
   Uridine + UTP => proton + UDP + UMP  (cytosol)
   Genes: ERR2221347.contigs.RAST.CDS.767

18. uridine kinase (dCTP:Uridine), EC 2.7.1.48
   dCTP + Uridine => dCDP + proton + UMP  (cytosol)
   Genes: ERR2221347.contigs.RAST.CDS.767

19. uridine kinase (dUTP:Uridine), EC 2.7.1.48
   dUTP + Uridine => dUDP + proton + UMP  (cytosol)
   Genes: ERR2221347.contigs.RAST.CDS.767

20. uridine kinase (dATP:Uridine), EC 2.7.1.48
   dATP + Uridine => dADP + proton + UMP  (cytosol)
   Genes: ERR2221347.contigs.RAST.CDS.767

21. uridine kinase (dGTP:Uridine), EC 2.7.1.48
   dGTP + Uridine => dGDP + proton + UMP  (cytosol)
   Genes: ERR2221347.contigs.RAST.CDS.767

22. uridine kinase (dTTP:Uridine), EC 2.7.1.48
   dTTP + Uridine => dTDP + proton + UMP  (cytosol)
   Genes: ERR2221347.contigs.RAST.CDS.767

23. yUMP synthetase, EC 4.2.1.70
   alpha-D-Ribose 5-phosphate + uracil <=> Water + Pseudouridine 5-phosphate  (cytosol)
   Genes: ((ERR2221347.contigs.RAST.CDS.3107 or ERR2221347.contigs.RAST.CDS.1990) and ERR2221347.contigs.RAST.CDS.1883) or (ERR2221347.contigs.RAST.CDS.1519 and unknown gene and ERR2221347.contigs.RAST.CDS.1684 and (ERR2221347.contigs.RAST.CDS.769 or ERR2221347.contigs.RAST.CDS.90) and unknown genes

Genes: ERR2221347.contigs.RAST.CDS.1687, ERR2221347.contigs.RAST.CDS.1689, ERR2221347.contigs.RAST.CDS.1690, ERR2221347.contigs.RAST.CDS.480, ERR2221347.contigs.RAST.CDS.1691, ERR2221347.contigs.RAST.CDS.1692, ERR2221347.contigs.RAST.CDS.1102, ERR2221347.contigs.RAST.CDS.1688, ERR2221347.contigs.RAST.CDS.1693, ERR2221347.contigs.RAST.CDS.1694, ERR2221347.contigs.RAST.CDS.767, ERR2221347.contigs.RAST.CDS.3107, ERR2221347.contigs.RAST.CDS.1990, ERR2221347.contigs.RAST.CDS.1883, ERR2221347.contigs.RAST.CDS.1519, ERR2221347.contigs.RAST.CDS.1684, ERR2221347.contigs.RAST.CDS.769, ERR2221347.contigs.RAST.CDS.90

Subsystem: Pyrimidine synthesis